AMP biosynthesis via de novo pathway in Leptospira meyeri

Class: Purine metabolism. Proteins placed by automatic annotation (unreviewed entries).

Sub-pathway: AMP from IMP
Step 1 of 2: adenylosuccinate synthase (EC 6.3.4.4). Genes: purA (CLV96_0231, A0A4R8MQ27)
  IMP + L-aspartate + GTP = N(6)-(1,2-dicarboxyethyl)-AMP + GDP + phosphate + 2 H(+) [RHEA:15753]
Step 2 of 2: adenylosuccinate lyase (EC 4.3.2.2). Genes: CLV96_2200 (A0A4R8MZ71)
  (2S)-2-[5-amino-1-(5-phospho-beta-D-ribosyl)imidazole-4-carboxamido]succinate = 5-amino-1-(5-phospho-beta-D-ribosyl)imidazole-4-carboxamide + fumarate [RHEA:23920]
  N(6)-(1,2-dicarboxyethyl)-AMP = fumarate + AMP [RHEA:16853]
